A KEGG organism pathway
Organism: Haliovirga abyssi (Prokaryotes > Bacteria > Fusobacteriota > Haliovirga)
The steps and any description are KEGG's general ones. This genome's genes are matched to them by orthology.

## Reaction sequence 1
1) alpha-D-Glucose => alpha-D-Glucose 6-phosphate. ATP + alpha-D-Glucose <=> ADP + alpha-D-Glucose 6-phosphate (R01786, EC 2.7.1.2). Catalysed by glucokinase: HLVA_04360.
2) alpha-D-Glucose 6-phosphate <=> D-Fructose 6-phosphate (R13199, EC 5.3.1.9). Catalysed by glucose-6-phosphate isomerase: pgi (HLVA_20530).
3) D-Fructose 6-phosphate => D-Fructose 1,6-bisphosphate. ATP + D-Fructose 6-phosphate <=> ADP + D-Fructose 1,6-bisphosphate (R00756, EC 2.7.1.11). Catalysed by 6-phosphofructokinase 1: pfkA (HLVA_11310).
4) D-Fructose 1,6-bisphosphate <=> Glycerone phosphate + D-Glyceraldehyde 3-phosphate (R01068, EC 4.1.2.13). Catalysed by fructose-bisphosphate aldolase, class II: fbaA (HLVA_08070).
5) Glycerone phosphate <=> D-Glyceraldehyde 3-phosphate. D-Glyceraldehyde 3-phosphate <=> Glycerone phosphate (R01015, EC 5.3.1.1). Catalysed by triosephosphate isomerase (TIM): tpiA (HLVA_07060).
6) D-Glyceraldehyde 3-phosphate <=> 3-Phospho-D-glyceroyl phosphate. D-Glyceraldehyde 3-phosphate + Orthophosphate + NAD+ <=> 3-Phospho-D-glyceroyl phosphate + NADH + H+ (R01061, EC 1.2.1.12). Catalysed by glyceraldehyde 3-phosphate dehydrogenase (phosphorylating): HLVA_03570.
7) 3-Phospho-D-glyceroyl phosphate <=> 3-Phospho-D-glycerate. ATP + 3-Phospho-D-glycerate <=> ADP + 3-Phospho-D-glyceroyl phosphate (R01512, EC 2.7.2.3). Catalysed by phosphoglycerate kinase: pgk (HLVA_03580).
8) 3-Phospho-D-glycerate <=> 2-Phospho-D-glycerate. 2-Phospho-D-glycerate <=> 3-Phospho-D-glycerate (R01518, EC 5.4.2.12). Catalysed by 2,3-bisphosphoglycerate-independent phosphoglycerate mutase: gpmI (HLVA_07070).
9) 2-Phospho-D-glycerate <=> Phosphoenolpyruvate. 2-Phospho-D-glycerate <=> Phosphoenolpyruvate + H2O (R00658, EC 4.2.1.11). Catalysed by enolase 1/2/3: eno (HLVA_18670), eno2 (HLVA_19180).
10) Phosphoenolpyruvate => Pyruvate. ATP + Pyruvate <=> ADP + Phosphoenolpyruvate (R00200, EC 2.7.1.40). Catalysed by pyruvate kinase: pykF (HLVA_11300).

## Further reactions
  D-Fructose 1,6-bisphosphate => D-Fructose 6-phosphate. D-Fructose 1,6-bisphosphate + H2O <=> D-Fructose 6-phosphate + Orthophosphate (R00762, EC 3.1.3.11). Catalysed by fructose-1,6-bisphosphatase II: HLVA_10440; fructose-1,6-bisphosphatase III: fbp (HLVA_13920).
  Pyruvate <=> Acetyl-CoA. 2 Reduced ferredoxin + Acetyl-CoA + CO2 + 2 H+ <=> 2 Oxidized ferredoxin + Pyruvate + CoA (R01196, EC 1.2.7.1). Catalysed by pyruvate-ferredoxin/flavodoxin oxidoreductase: HLVA_14570.
  beta-D-Glucose => beta-D-Glucose 6-phosphate. ATP + beta-D-Glucose <=> ADP + beta-D-Glucose 6-phosphate (R01600, EC 2.7.1.2). Catalysed by glucokinase: HLVA_04360.
  alpha-D-Glucose 6-phosphate <=> beta-D-Glucose 6-phosphate (R02739, EC 5.3.1.9). Catalysed by glucose-6-phosphate isomerase: pgi.
  alpha-D-Glucose 6-phosphate <=> beta-D-Fructose 6-phosphate (R02740, EC 5.3.1.9). Catalysed by glucose-6-phosphate isomerase: pgi.
  D-Glyceraldehyde 3-phosphate => 3-Phospho-D-glycerate. D-Glyceraldehyde 3-phosphate + NADP+ + H2O <=> 3-Phospho-D-glycerate + NADPH + H+ (R01058, EC 1.2.1.9). Catalysed by glyceraldehyde-3-phosphate dehydrogenase (NADP+): gapN (HLVA_10890).
  Pyruvate <=> Phosphoenolpyruvate. ATP + Pyruvate + Orthophosphate <=> AMP + Phosphoenolpyruvate + Diphosphate (R00206, EC 2.7.9.1). Catalysed by pyruvate, orthophosphate dikinase: HLVA_02240.
  Ethanol <=> Acetaldehyde. Ethanol + NAD+ <=> Acetaldehyde + NADH + H+ (R00754, EC 1.1.1.1). Catalysed by acetaldehyde dehydrogenase / alcohol dehydrogenase: adhE (HLVA_16020); alcohol dehydrogenase: yiaY (HLVA_05370).
  D-Glucose 1-phosphate <=> alpha-D-Glucose 6-phosphate (R00959, EC 5.4.2.2). Catalysed by phosphoglucomutase: HLVA_03330.
  D-Glucose => alpha-D-Glucose 6-phosphate. Protein N(pi)-phospho-L-histidine + D-Glucose <=> Protein histidine + alpha-D-Glucose 6-phosphate (R02738, EC 2.7.1.199). Catalysed by sugar PTS system EIIA component: crr (HLVA_21500).
  Salicin => Salicin 6-phosphate. Protein N(pi)-phospho-L-histidine + Salicin <=> Protein histidine + Salicin 6-phosphate (R04394, EC 2.7.1.-). Catalysed by sugar PTS system EIIA component: crr.
  Salicin 6-phosphate => beta-D-Glucose 6-phosphate. Salicin 6-phosphate + H2O <=> Salicyl alcohol + beta-D-Glucose 6-phosphate (R05134, EC 3.2.1.86). Catalysed by 6-phospho-beta-glucosidase: HLVA_21520.
  Arbutin => Arbutin 6-phosphate. Protein N(pi)-phospho-L-histidine + Arbutin <=> Protein histidine + Arbutin 6-phosphate (R05132, EC 2.7.1.-). Catalysed by sugar PTS system EIIA component: crr.
  Arbutin 6-phosphate => beta-D-Glucose 6-phosphate. Arbutin 6-phosphate + H2O <=> Hydroquinone + beta-D-Glucose 6-phosphate (R05133, EC 3.2.1.86). Catalysed by 6-phospho-beta-glucosidase: HLVA_21520.

Name of this pathway: Glycolysis / Gluconeogenesis - Haliovirga abyssi
KEGG pathway haby00010
Class: Metabolism > Carbohydrate metabolism

## Modules complete in this genome
  Glycolysis, core module involving three-carbon compounds (M00002)
  Glycolysis (Embden-Meyerhof pathway), glucose => pyruvate (M00001)
  Pyruvate oxidation, pyruvate => acetyl-CoA (M00307)
